Organism: Streptomyces capillispiralis. Proteins placed by automatic annotation (unreviewed entries).

Member: UDP-N-acetylglucosamine diphosphorylase (EC 2.7.7.23); glucosamine-1-phosphate N-acetyltransferase (EC 2.3.1.157). Genes: glmU (FHX78_113992, A0A561TIS9)
  N-acetyl-alpha-D-glucosamine 1-phosphate + UTP + H(+) = UDP-N-acetyl-alpha-D-glucosamine + diphosphate [RHEA:13509]
  alpha-D-glucosamine 1-phosphate + acetyl-CoA = N-acetyl-alpha-D-glucosamine 1-phosphate + CoA + H(+) [RHEA:13725]

Pathway: LPS lipid A biosynthesis (bacterial outer membrane biogenesis) in Streptomyces capillispiralis.
